XMP biosynthesis via de novo pathway in Polynucleobacter brandtiae

Class: Purine metabolism. Proteins placed by automatic annotation (unreviewed entries).

Sub-pathway: XMP from IMP
Step 1 of 1: IMP dehydrogenase (EC 1.1.1.205). Genes: guaB (B0G85_0427, A0A2M8VYU1)
  IMP + NAD(+) + H2O = XMP + NADH + H(+) [RHEA:11708]
